# One carbon pool by folate - Necator americanus (New World hookworm)
KEGG pathway nai00670
Organism: Necator americanus (New World hookworm) (Eukaryotes > Animals > other Ecdysozoa > Nematodes)
Genes are placed on KEGG's reference pathway by orthology. The organism may not use every step.
Class: Metabolism > Metabolism of cofactors and vitamins

C1-unit interconversion, eukaryotes (module M00141, complete in this genome)
(1) Tetrahydrofolate <=> 5,10-Methylenetetrahydrofolate. 5,10-Methylenetetrahydrofolate + Glycine + H2O <=> Tetrahydrofolate + L-Serine (R00945, EC 2.1.2.1). Catalysed by glycine hydroxymethyltransferase: NECAME_16375.
(2) 5,10-Methylenetetrahydrofolate <=> 5,10-Methenyltetrahydrofolate. 5,10-Methylenetetrahydrofolate + NADP+ <=> 5,10-Methenyltetrahydrofolate + NADPH (R01220, EC 1.5.1.5). Catalysed by methylenetetrahydrofolate dehydrogenase (NADP+) / methenyltetrahydrofolate cyclohydrolase / formyltetrahydrofolate synthetase: NECAME_02558.
(3) 5,10-Methenyltetrahydrofolate <=> 10-Formyltetrahydrofolate. 5,10-Methenyltetrahydrofolate + H2O <=> 10-Formyltetrahydrofolate + H+ (R01655, EC 3.5.4.9). Catalysed by methylenetetrahydrofolate dehydrogenase (NADP+) / methenyltetrahydrofolate cyclohydrolase / formyltetrahydrofolate synthetase: NECAME_02558.
(4) 10-Formyltetrahydrofolate <=> Tetrahydrofolate. Tetrahydrofolate + Formate + ATP <=> ADP + Orthophosphate + 10-Formyltetrahydrofolate (R00943, EC 6.3.4.3). Catalysed by methylenetetrahydrofolate dehydrogenase (NADP+) / methenyltetrahydrofolate cyclohydrolase / formyltetrahydrofolate synthetase: NECAME_02558; formate--tetrahydrofolate ligase: NECAME_01976.

Betaine biosynthesis, choline => betaine (module M00555, complete in this genome)
(1) Choline => Betaine aldehyde. Choline + Acceptor <=> Betaine aldehyde + Reduced acceptor (R01025, EC 1.1.99.1). Catalysed by choline dehydrogenase: NECAME_17480.
(2) Betaine aldehyde => Betaine. Betaine aldehyde + NAD+ + H2O <=> Betaine + NADH + 2 H+ (R02565, EC 1.2.1.8). Catalysed by aldehyde dehydrogenase family 7 member A1: NECAME_04408. Alternatively: Betaine aldehyde + NADP+ + H2O <=> Betaine + NADPH + 2 H+ (R02566, EC 1.2.1.8). Catalysed by aldehyde dehydrogenase family 7 member A1: NECAME_04408.

Cysteine biosynthesis, homocysteine + serine => cysteine (module M00338, complete in this genome)
(1) L-Serine + L-Homocysteine => L-Cystathionine. L-Serine + L-Homocysteine <=> L-Cystathionine + H2O (R01290, EC 4.2.1.22). Catalysed by cystathionine beta-synthase: NECAME_05024, NECAME_15360.
(2) L-Cystathionine => L-Cysteine. L-Cystathionine + H2O <=> L-Cysteine + Ammonia + 2-Oxobutanoate (R01001, EC 4.4.1.1). Catalysed by cystathionine gamma-lyase: NECAME_15499.

Methionine degradation (module M00035, partly present)
(1) L-Methionine => S-Adenosyl-L-methionine. Orthophosphate + Diphosphate + S-Adenosyl-L-methionine <=> ATP + L-Methionine + H2O (R00177, EC 2.5.1.6). Catalysed by S-adenosylmethionine synthetase: NECAME_05600.
(2) S-Adenosyl-L-methionine => S-Adenosyl-L-homocysteine. Reaction R04858. No gene is listed for this step.
(3) S-Adenosyl-L-homocysteine => L-Homocysteine. S-Adenosyl-L-homocysteine + H2O <=> Adenosine + L-Homocysteine (R00192, EC 3.13.2.1). Catalysed by adenosylhomocysteinase: NECAME_09918.
(4) L-Serine + L-Homocysteine => L-Cystathionine. Reaction R01290 (NECAME_05024, NECAME_15360), as in step 1 of module M00338.

Further reactions
- N,N-Dimethylglycine => Sarcosine. N,N-Dimethylglycine + Tetrahydrofolate + Electron-transferring flavoprotein <=> Sarcosine + 5,10-Methylenetetrahydrofolate + Reduced electron-transferring flavoprotein (R01565, EC 1.5.8.4). Catalysed by dimethylglycine dehydrogenase: NECAME_09711.
- 5-Methyltetrahydrofolate <=> Tetrahydrofolate. 5-Methyltetrahydrofolate + L-Homocysteine <=> Tetrahydrofolate + L-Methionine (R00946, EC 2.1.1.13). Catalysed by 5-methyltetrahydrofolate--homocysteine methyltransferase: NECAME_11427.
- Tetrahydrofolate <=> 5,10-Methylenetetrahydrofolate. [Protein]-S8-aminomethyldihydrolipoyllysine + Tetrahydrofolate <=> Dihydrolipoylprotein + 5,10-Methylenetetrahydrofolate + Ammonia (R04125, EC 2.1.2.10). Catalysed by glycine cleavage system T protein (aminomethyltransferase): NECAME_01287.
- 5,10-Methylenetetrahydrofolate => 5-Methyltetrahydrofolate. 5-Methyltetrahydrofolate + NADP+ <=> 5,10-Methylenetetrahydrofolate + NADPH + H+ (R01224, EC 1.5.1.53). Catalysed by methylenetetrahydrofolate reductase (NADPH): NECAME_11843.
- Dihydrofolate <=> Tetrahydrofolate. Tetrahydrofolate + NAD+ <=> Dihydrofolate + NADH + H+ (R00936, EC 1.5.1.3). Catalysed by dihydrofolate reductase: NECAME_03828, NECAME_08584.
- Dihydrofolate <=> Tetrahydrofolate. Tetrahydrofolate + NADP+ <=> Dihydrofolate + NADPH + H+ (R00939, EC 1.5.1.3). Catalysed by dihydrofolate reductase: NECAME_03828, NECAME_08584.
- 5,10-Methenyltetrahydrofolate => Folinic acid. Folinic acid <=> 5,10-Methenyltetrahydrofolate + H2O (R02300, EC 2.1.2.10). Catalysed by glycine cleavage system T protein (aminomethyltransferase): NECAME_01287.
- 5,10-Methenyltetrahydrofolate => Tetrahydrofolate. 5'-Phosphoribosylglycinamide + 5,10-Methenyltetrahydrofolate + H2O <=> 5'-Phosphoribosyl-N-formylglycinamide + Tetrahydrofolate (R04326, EC 2.1.2.2). Catalysed by phosphoribosylamine--glycine ligase / phosphoribosylglycinamide formyltransferase / phosphoribosylformylglycinamidine cyclo-ligase: NECAME_16045.
- 10-Formyltetrahydrofolate => Tetrahydrofolate. 10-Formyltetrahydrofolate + NADP+ + H2O <=> Tetrahydrofolate + CO2 + NADPH + H+ (R00941, EC 1.5.1.6). Catalysed by formyltetrahydrofolate dehydrogenase: NECAME_13084.
- 10-Formyltetrahydrofolate <=> Tetrahydrofolate. 10-Formyltetrahydrofolate + 5'-Phosphoribosylglycinamide <=> Tetrahydrofolate + 5'-Phosphoribosyl-N-formylglycinamide (R04325, EC 2.1.2.2). Catalysed by phosphoribosylamine--glycine ligase / phosphoribosylglycinamide formyltransferase / phosphoribosylformylglycinamidine cyclo-ligase: NECAME_16045.
- 10-Formyltetrahydrofolate <=> Tetrahydrofolate. 10-Formyltetrahydrofolate + 1-(5'-Phosphoribosyl)-5-amino-4-imidazolecarboxamide <=> Tetrahydrofolate + 1-(5'-Phosphoribosyl)-5-formamido-4-imidazolecarboxamide (R04560, EC 2.1.2.3). Catalysed by phosphoribosylaminoimidazolecarboxamide formyltransferase / IMP cyclohydrolase: NECAME_13197.
- L-Homocysteine => L-Methionine. S-Methyl-L-methionine + L-Homocysteine <=> 2 L-Methionine (R11063, EC 2.1.1.10). Catalysed by homocysteine S-methyltransferase: NECAME_00041.
- Folate => Tetrahydrofolate. Tetrahydrofolate + 2 NAD+ <=> Folate + 2 NADH + 2 H+ (R00937, EC 1.5.1.3). Catalysed by dihydrofolate reductase: NECAME_03828, NECAME_08584.
- Folate => Tetrahydrofolate. Tetrahydrofolate + 2 NADP+ <=> Folate + 2 NADPH + 2 H+ (R00940, EC 1.5.1.3). Catalysed by dihydrofolate reductase: NECAME_03828, NECAME_08584.
- Folate <=> Dihydrofolate. Dihydrofolate + NAD+ <=> Folate + NADH + H+ (R02235, EC 1.5.1.3). Catalysed by dihydrofolate reductase: NECAME_03828, NECAME_08584.
- Folate <=> Dihydrofolate. Dihydrofolate + NADP+ <=> Folate + NADPH + H+ (R02236, EC 1.5.1.3). Catalysed by dihydrofolate reductase: NECAME_03828, NECAME_08584.

Other genes on the map
- NECAME_08870: glycine dehydrogenase [K00281; EC 1.4.4.2]
- NECAME_05185: glycine cleavage system H protein [K02437]

Modules complete in this genome
- C1-unit interconversion, eukaryotes (M00141)
- Cysteine biosynthesis, homocysteine + serine => cysteine (M00338)
- Betaine biosynthesis, choline => betaine (M00555)
